One subsystem of YL32 (AGStecher/OMM12-Resource), a genome-scale metabolic model of Enterocloster clostridioformis: 3 reactions and 3 genes.

1. 2-dehydro-3-deoxy-D-galactonate-6-phosphate D-glyceraldehyde-3-phosphate-lyase (pyruvate-forming), EC 4.1.2.55, 4.1.2.14
   2-Dehydro-3-deoxy-D-galactonate 6-phosphate <=> Pyruvate + Glyceraldehyde3-phosphate  (cytosol)

2. 2-dehydro-3-deoxy-D-gluconate-6-phosphate D-glyceraldehyde-3-phosphate-lyase, EC 4.1.2.55, 4.1.2.14
   2-Keto-3-deoxy-6-phosphogluconate <=> Pyruvate + Glyceraldehyde3-phosphate  (cytosol)

3. D-4-Hydroxy-2-oxoglutarate glyoxylate-lyase, EC 4.1.1.112, 4.1.1.3, 7.2.4.2
   (2R)-2-hydroxy-4-oxopentanedioate <=> Pyruvate + Glyoxalate  (cytosol)
   Genes: (QQQ98842_1 or QQR01225_1) and QQQ98843_1

Subsystem: D-glucosaminate degradation